Gluconeogenesis in Rhodoferax sediminis

Class: Carbohydrate biosynthesis. Proteins placed by automatic annotation (unreviewed entries).

Member: phosphoenolpyruvate carboxykinase (GTP) (EC 4.1.1.32). Genes: pckG (EUB48_20790, A0A515DGE8)
  oxaloacetate + GTP = phosphoenolpyruvate + GDP + CO2 [RHEA:10388]
Member: pyruvate, water dikinase (EC 2.7.9.2). Genes: EUB48_08990 (A0A515DAF4), EUB48_12360 (A0A515DC37)
  pyruvate + ATP + H2O = phosphoenolpyruvate + AMP + phosphate + 2 H(+) [RHEA:11364]
Member: glucose-6-phosphate isomerase (EC 5.3.1.9). Genes: pgi (EUB48_02925, A0A515D7H2), pgi (EUB48_05750, A0A515D8W2)
  alpha-D-glucose 6-phosphate = beta-D-fructose 6-phosphate [RHEA:11816]
Member: triose-phosphate isomerase (EC 5.3.1.1). Genes: tpiA (EUB48_14155, A0A515DD14)
  D-glyceraldehyde 3-phosphate = dihydroxyacetone phosphate [RHEA:18585]
